D-alanine biosynthesis in Sulfuritortus calidifontis

Class: Amino-acid biosynthesis. Proteins placed by automatic annotation (unreviewed entries).

Sub-pathway: D-alanine from L-alanine
Step 1 of 1: alanine racemase (EC 5.1.1.1). Genes: EDC61_102238 (A0A4R3K0I9)
  L-alanine = D-alanine [RHEA:20249]
